Amino acid metabolism > biosynthesis > glutamate family > histidine > histidinol-phosphate phosphatase
Glycine max, MapMan bin assignment (PLAZA 5.0)

Identifier: 4.1.1.2.8
Parent bin: Amino acid metabolism > biosynthesis > glutamate family > histidine

Genes assigned to this bin (2):
- Glyma.06G009800
- LOC100527811 (bifunctional phosphatase IMPL2, chloroplastic)
